Pathway: Ubiquinone and other terpenoid-quinone biosynthesis - Woronichinia naegeliana
KEGG pathway wna00130
Organism: Woronichinia naegeliana (Prokaryotes > Bacteria > Cyanobacteriota > Woronichinia)
Projected from a reference pathway through KEGG orthologs, so not all of it need apply to this organism.
Only part of this genome's gene assignments is listed here.
Class: Metabolism > Metabolism of cofactors and vitamins

Tocopherol/tocotorienol biosynthesis, homogentisate + phytyl/geranylgeranyl-PP => tocopherol/tocotorienol (module M00112, partly present):
(1) Phytyl diphosphate + Homogentisate => 2-Methyl-6-phytylquinol. Phytyl diphosphate + Homogentisate <=> 2-Methyl-6-phytylquinol + Diphosphate + CO2 (R07500, EC 2.5.1.115). Catalysed by homogentisate phytyltransferase / homogentisate geranylgeranyltransferase: KA717_23280.
(2) 2-Methyl-6-phytylquinol => 2,3-Dimethyl-5-phytylquinol. Reaction R07501.
(3) 2,3-Dimethyl-5-phytylquinol <=> gamma-Tocopherol (R07502, EC 5.5.1.24). Catalysed by tocopherol cyclase: KA717_23275.
(4) gamma-Tocopherol => alpha-Tocopherol. S-Adenosyl-L-methionine + gamma-Tocopherol <=> S-Adenosyl-L-homocysteine + alpha-Tocopherol (R07236, EC 2.1.1.95). Catalysed by tocopherol O-methyltransferase: KA717_38800.
(5) From the product of step 1: 2-Methyl-6-phytylquinol <=> delta-Tocopherol (R07503, EC 5.5.1.24). Catalysed by tocopherol cyclase: KA717_23275.
(6) delta-Tocopherol => beta-Tocopherol. delta-Tocopherol + S-Adenosyl-L-methionine <=> beta-Tocopherol + S-Adenosyl-L-homocysteine (R07504, EC 2.1.1.95). Catalysed by tocopherol O-methyltransferase: KA717_38800.
(7) From the substrate of step 1: Geranylgeranyl diphosphate + Homogentisate => 6-Geranylgeranyl-2-methylbenzene-1,4-diol. Geranylgeranyl diphosphate + Homogentisate <=> Diphosphate + 6-Geranylgeranyl-2-methylbenzene-1,4-diol + CO2 (R10708, EC 2.5.1.116). Catalysed by homogentisate phytyltransferase / homogentisate geranylgeranyltransferase: KA717_23280.
(8) 6-Geranylgeranyl-2-methylbenzene-1,4-diol => 6-Geranylgeranyl-2,3-dimethylbenzene-1,4-diol. Reaction R10710.
(9) 6-Geranylgeranyl-2,3-dimethylbenzene-1,4-diol => gamma-Tocotrienol. gamma-Tocotrienol <=> 6-Geranylgeranyl-2,3-dimethylbenzene-1,4-diol (R10624, EC 5.5.1.24). Catalysed by tocopherol cyclase: KA717_23275.
(10) gamma-Tocotrienol => alpha-Tocotrienol. S-Adenosyl-L-methionine + gamma-Tocotrienol <=> S-Adenosyl-L-homocysteine + alpha-Tocotrienol (R10491, EC 2.1.1.95). Catalysed by tocopherol O-methyltransferase: KA717_38800.
(11) From the product of step 7: 6-Geranylgeranyl-2-methylbenzene-1,4-diol => delta-Tocotrienol. delta-Tocotrienol <=> 6-Geranylgeranyl-2-methylbenzene-1,4-diol (R10623, EC 5.5.1.24). Catalysed by tocopherol cyclase: KA717_23275.
(12) delta-Tocotrienol => beta-Tocotrienol. S-Adenosyl-L-methionine + delta-Tocotrienol <=> S-Adenosyl-L-homocysteine + beta-Tocotrienol (R10492, EC 2.1.1.95). Catalysed by tocopherol O-methyltransferase: KA717_38800.

Phylloquinone biosynthesis, chorismate (+ phytyl-PP) => phylloquinol (module M00932, partly present):
(1) Chorismate <=> Isochorismate (R01717, EC 5.4.4.2). Catalysed by menaquinone-specific isochorismate synthase: KA717_36875.
(2) Isochorismate => 2-Succinyl-5-enolpyruvyl-6-hydroxy-3-cyclohexene-1-carboxylate. Isochorismate + 2-Oxoglutarate <=> 2-Succinyl-5-enolpyruvyl-6-hydroxy-3-cyclohexene-1-carboxylate + CO2 (R08165, EC 2.2.1.9). Catalysed by 2-succinyl-5-enolpyruvyl-6-hydroxy-3-cyclohexene-1-carboxylate synthase: menD (KA717_08995).
(3) 2-Succinyl-5-enolpyruvyl-6-hydroxy-3-cyclohexene-1-carboxylate => (1R,6R)-6-Hydroxy-2-succinylcyclohexa-2,4-diene-1-carboxylate. Reaction R08166.
(4) (1R,6R)-6-Hydroxy-2-succinylcyclohexa-2,4-diene-1-carboxylate => 2-Succinylbenzoate. 2-Succinylbenzoate + H2O <=> (1R,6R)-6-Hydroxy-2-succinylcyclohexa-2,4-diene-1-carboxylate (R04031, EC 4.2.1.113). Catalysed by o-succinylbenzoate synthase: KA717_20755.
(5) 2-Succinylbenzoate => 2-Succinylbenzoyl-CoA. ATP + 2-Succinylbenzoate + CoA <=> AMP + Diphosphate + 2-Succinylbenzoyl-CoA (R04030, EC 6.2.1.26). Catalysed by o-succinylbenzoate---CoA ligase: KA717_20760.
(6) 2-Succinylbenzoyl-CoA <=> 1,4-Dihydroxy-2-naphthoyl-CoA. 2-Succinylbenzoyl-CoA <=> 1,4-Dihydroxy-2-naphthoyl-CoA + H2O (R07263, EC 4.1.3.36). Catalysed by naphthoate synthase: menB (KA717_16895).
(7) 1,4-Dihydroxy-2-naphthoyl-CoA => 1,4-Dihydroxy-2-naphthoate. 1,4-Dihydroxy-2-naphthoyl-CoA + H2O <=> 1,4-Dihydroxy-2-naphthoate + CoA (R07262, EC 3.1.2.28). Catalysed by 1,4-dihydroxy-2-naphthoyl-CoA hydrolase: KA717_18610.
(8) 1,4-Dihydroxy-2-naphthoate => 2-Carboxy-1,4-naphthoquinone. Reaction R12254.
(9) 2-Carboxy-1,4-naphthoquinone + Phytyl diphosphate => 2-Phytyl-1,4-naphthoquinone. Phytyl diphosphate + 2-Carboxy-1,4-naphthoquinone <=> 2-Phytyl-1,4-naphthoquinone + Diphosphate + CO2 (R12255, EC 2.5.1.130). Catalysed by 2-carboxy-1,4-naphthoquinone phytyltransferase: menA (KA717_36870).
(10) 2-Phytyl-1,4-naphthoquinone => Demethylphylloquinol. 2-Phytyl-1,4-naphthoquinone + NADPH + H+ <=> Demethylphylloquinol + NADP+ (R11061, EC 1.6.5.12). Catalysed by demethylphylloquinone reductase: KA717_28445.
(11) Demethylphylloquinol => Phylloquinol. Demethylphylloquinol + S-Adenosyl-L-methionine <=> Phylloquinol + S-Adenosyl-L-homocysteine (R04994, EC 2.1.1.329). Catalysed by demethylphylloquinol methyltransferase: ubiE (KA717_29640).

Further reactions:
* 4-Hydroxybenzoate + all-trans-Polyprenyl diphosphate => 4-Hydroxy-3-polyprenylbenzoate. all-trans-Polyprenyl diphosphate + 4-Hydroxybenzoate <=> 4-Hydroxy-3-polyprenylbenzoate + Diphosphate (R05000, EC 2.5.1.39). Catalysed by 4-hydroxybenzoate polyprenyltransferase: KA717_28440.
* 4-Hydroxy-3-polyprenylbenzoate => 2-Polyprenylphenol. 2-Polyprenylphenol + CO2 <=> 4-Hydroxy-3-polyprenylbenzoate (R04985, EC 4.1.1.98). Catalysed by 4-hydroxy-3-polyprenylbenzoate decarboxylase: KA717_14440; flavin prenyltransferase: KA717_26480.
* 3-(4-Hydroxyphenyl)pyruvate => Homogentisate. 3-(4-Hydroxyphenyl)pyruvate + Oxygen <=> Homogentisate + CO2 (R02521, EC 1.13.11.27). Catalysed by 4-hydroxyphenylpyruvate dioxygenase: hppD (KA717_38805).
